Vitamins and Cofactor Biosynthesis in Desulfovibrio brasiliensis JCM 12178
Subsystem of EMBL GEMs Desulfovibrio brasiliensis JCM 12178, a genome-scale metabolic model of Desulfovibrio brasiliensis JCM 12178. It holds 7 reactions and 5 genes.
The model file names no subsystems; reactions are grouped by the subsystem or pathway that their identifiers have in BiGG, VMH, KEGG or MetaCyc, so a group may be only a fragment of its pathway.

1. Futalosine synthase (FUTS)
   Chorismate + H+ + IMP + Phosphoenolpyruvate => CO2 + 2 Phosphate + Pyruvate + Futalosine  (cytosol)
   Genes: WP_054649435.1

2. Futalosine hydrolase (FUTH), EC 3.2.2.26
   H2O + Futalosine => Hypoxanthine + De-hypoxanthine futalosine  (cytosol)

3. Dehypoxanthinylfutalosine cyclase (DHXFUTC)
   2 S-Adenosyl-L-methionine + 2 Flavodoxin reduced + De-hypoxanthine futalosine => 2 5'-Deoxyadenosine + 2 Flavodoxin semi oxidized + 2 L-Methionine + Cyclic de-hypoxanthine futalosine  (cytosol)
   Genes: WP_054649433.1

4. 1,4-dihydroxy-6-naphthoate synthase (DHNAS)
   Cyclic de-hypoxanthine futalosine => 1,4-Dihydroxy-2-naphthoate + D-Glyceraldehyde  (cytosol)

5. 2C-methyl-D-erythritol 2,4 cyclodiphosphate dehydratase (MECDPDH4)
   2-C-methyl-D-erythritol 2,4-cyclodiphosphate + H+ + Ferredoxin (reduced form 4:2) => 1-hydroxy-2-methyl-2-(E)-butenyl 4-diphosphate + H2O + Ferredoxin (oxidized form 4:2)  (cytosol)
   Genes: WP_054652318.1

6. 5,10-methylenetetrahydrofolate reductase (FADH2) (MTHFR), EC 1.7.99.5
   FADH2 + H+ + 5,10-Methylenetetrahydrofolate => 5-Methyltetrahydrofolate + FAD  (cytosol)
   Genes: WP_054650792.1

7. Phosphopantothenate-cysteine ligase (PPNCL), EC 6.3.2.5
   D-4'-Phosphopantothenate + CTP + L-Cysteine => N-((R)-4-Phosphopantothenoyl)-L-cysteine + CDP + H+ + Phosphate  (cytosol)
   Genes: WP_054649569.1